Organism: Sphingobacterium paludis. Proteins placed by automatic annotation (unreviewed entries).

Sub-pathway: L-leucine from 3-methyl-2-oxobutanoate
Step 2 of 4: 3-isopropylmalate dehydratase (EC 4.2.1.33). Genes: leuD (B0I21_109100, A0A4R7CRZ5), leuC (B0I21_10999, A0A4R7CTJ5)
  (2R,3S)-3-isopropylmalate = (2S)-2-isopropylmalate [RHEA:32287]
Step 3 of 4: 3-isopropylmalate dehydrogenase (EC 1.1.1.85). Genes: leuB (B0I21_109102, A0A4R7CVQ7)
  (2R,3S)-3-isopropylmalate + NAD(+) = 4-methyl-2-oxopentanoate + CO2 + NADH [RHEA:32271]
Step 4 of 4: branched-chain-amino-acid transaminase (EC 2.6.1.42). Genes: ilvE (B0I21_10992, A0A4R7CVP7)
  L-leucine + 2-oxoglutarate = 4-methyl-2-oxopentanoate + L-glutamate [RHEA:18321]
  L-isoleucine + 2-oxoglutarate = (S)-3-methyl-2-oxopentanoate + L-glutamate [RHEA:24801]
  L-valine + 2-oxoglutarate = 3-methyl-2-oxobutanoate + L-glutamate [RHEA:24813]
Step 4 of 4: branched-chain-amino-acid transaminase (EC 2.6.1.42). Genes: B0I21_108183 (A0A4R7CWR6)
  L-isoleucine + 2-oxoglutarate = (S)-3-methyl-2-oxopentanoate + L-glutamate [RHEA:24801]
  L-leucine + 2-oxoglutarate = 4-methyl-2-oxopentanoate + L-glutamate [RHEA:18321]
  L-valine + 2-oxoglutarate = 3-methyl-2-oxobutanoate + L-glutamate [RHEA:24813]

Pathway: L-leucine biosynthesis (amino-acid biosynthesis) in Sphingobacterium paludis.
